Phenylalanine metabolism in Gordonia terrae NBRC 100016
Subsystem of AGORA2 Gordonia terrae NBRC 100016, a genome-scale metabolic model of Gordonia terrae NBRC 100016, version 2.01. It holds 14 reactions and 21 genes.
Reactions are grouped by the subsystem they have in other AGORA2 strains.

- D-Erythrose 4-phosphate + H2O + Phosphoenolpyruvate => 2-Dehydro-3-deoxy-D-arabino-heptonate 7-phosphate + phosphate in the cytoplasm. 3-deoxy-D-arabino-heptulosonate 7-phosphate synthetase (EC 4.1.2.15), encoded by g.241256.CDS.1237 and g.241256.CDS.160 and unknown gene.
- 2-Dehydro-3-deoxy-D-arabino-heptonate 7-phosphate => 3-Dehydroquinate + phosphate in the cytoplasm. 3-dehydroquinate synthase (EC 4.2.3.4), encoded by g.241256.CDS.359.
- 3-Dehydroquinate => 3-Dehydroshikimate + H2O in the cytoplasm. 3-dehydroquinate dehydratase, irreversible (EC 4.2.1.10), encoded by g.241256.CDS.2788.
- 3-Dehydroshikimate + H+ + NADPH <=> NADP+ + Shikimate in the cytoplasm. shikimate dehydrogenase (EC 1.1.1.25), encoded by g.241256.CDS.543.
- ATP + Shikimate => ADP + H+ + Shikimate 5-phosphate in the cytoplasm. shikimate kinase (EC 2.7.1.71), encoded by 1089454.3.2291_1.peg.
- Phosphoenolpyruvate + Shikimate 5-phosphate <=> 5-O-(1-Carboxyvinyl)-3-phosphoshikimate + phosphate in the cytoplasm. 3-phosphoshikimate 1-carboxyvinyltransferase (EC 2.5.1.19), encoded by 1089454.3.4852_6.peg.
- 5-O-(1-Carboxyvinyl)-3-phosphoshikimate => chorismate + phosphate in the cytoplasm. chorismate synthase (EC 4.2.3.5), encoded by 1089454.3.2290_9.peg.
- chorismate => Prephenate in the cytoplasm. chorismate mutase (EC 5.4.99.5), encoded by 1089454.3.1538_10.peg.
- L-Arogenate + Oxaloacetate <=> L-aspartate + Prephenate in the cytoplasm. L-arogenate:2-oxoglutarate aminotransferase (EC 2.6.1.57), encoded by 1089454.3.1677_21.peg or 1089454.3.2582_20.peg or 1089454.3.2731_21.peg or 1089454.3.3199_17.peg or 1089454.3.3802_21.peg or 1089454.3.4824_21.peg or 1089454.3.880_21.peg.
- H+ + Prephenate => CO2 + H2O + keto-phenylpyruvate in the cytoplasm. prephenate dehydratase (EC 4.2.1.51), encoded by 1089454.3.2817_13.peg.
- 2-Oxoglutarate + L-phenylalanine <=> L-glutamate + keto-phenylpyruvate in the cytoplasm. Phenylalanine Transaminase (EC 2.6.1.1, 2.6.1.42, 2.6.1.5, 2.6.1.57, 2.6.1.58, 2.6.1.9), encoded by 1089454.3.1677_21.peg or 1089454.3.2582_20.peg or 1089454.3.2731_21.peg or 1089454.3.3199_17.peg or 1089454.3.3802_21.peg or 1089454.3.4824_21.peg or 1089454.3.880_21.peg.
- H2O + 2-Oxopent-4-enoate => 4-Hydroxy-2-oxopentanoate in the cytoplasm. 2-oxopent-4-enoate hydratase (EC 4.2.1.80), encoded by g.241256.CDS.2634.
- 4-Hydroxy-2-oxopentanoate => Acetaldehyde + Pyruvate in the cytoplasm. 4-hydroxy-2-oxopentanoate aldolase (EC 4.1.3.39), encoded by g.241256.CDS.2547 or g.241256.CDS.2844 or g.241256.CDS.2547 or g.241256.CDS.2844.
- H+ + L-phenylalanine => CO2 + 2-phenylethanamine in the cytoplasm. L-Phenylalanine Carboxy-Lyase (EC 4.1.1.28, 4.1.1.53), encoded by g.241256.CDS.904.

Genes: 1089454.3.1538_10.peg, 1089454.3.2290_9.peg, g.241256.CDS.1237, g.241256.CDS.160, g.241256.CDS.359, g.241256.CDS.2788, g.241256.CDS.2547, g.241256.CDS.2844, 1089454.3.1677_21.peg, 1089454.3.2582_20.peg, 1089454.3.2731_21.peg, 1089454.3.3199_17.peg, 1089454.3.3802_21.peg, 1089454.3.4824_21.peg, 1089454.3.880_21.peg, g.241256.CDS.2634, g.241256.CDS.904, 1089454.3.2817_13.peg, 1089454.3.4852_6.peg, g.241256.CDS.543, 1089454.3.2291_1.peg